# Fatty acid elongation - Danio aesculapii (panther danio)
KEGG pathway daes00062
Organism: Danio aesculapii (panther danio) (Eukaryotes > Animals > Fishes > Cypriniformes)
Projected from a reference pathway through KEGG orthologs, so not all of it need apply to this organism.
Only part of this genome's gene assignments is listed here.
Class: Metabolism > Lipid metabolism

Fatty acid elongation in mitochondria (module M00085, complete in this genome):
(1) Acyl-CoA + Acetyl-CoA => 3-Oxoacyl-CoA. Acyl-CoA + Acetyl-CoA <=> CoA + 3-Oxoacyl-CoA (R00391, EC 2.3.1.16). Catalysed by acetyl-CoA acyltransferase 2: acaa2 (130233903).
(2) 3-Oxoacyl-CoA <=> (3S)-3-Hydroxyacyl-CoA. (3S)-3-Hydroxyacyl-CoA + NAD+ <=> 3-Oxoacyl-CoA + NADH + H+ (R01778, EC 1.1.1.211, 1.1.1.35). Catalysed by 3-hydroxyacyl-CoA dehydrogenase: hadh (130225660); enoyl-CoA hydratase / long-chain 3-hydroxyacyl-CoA dehydrogenase: hadhab (130244331), hadhaa (130248028).
(3) (3S)-3-Hydroxyacyl-CoA <=> trans-2,3-Dehydroacyl-CoA. (3S)-3-Hydroxyacyl-CoA <=> trans-2,3-Dehydroacyl-CoA + H2O (R02685, EC 4.2.1.17). Catalysed by enoyl-CoA hydratase: echs1 (130239989); enoyl-CoA hydratase / long-chain 3-hydroxyacyl-CoA dehydrogenase: hadhab, hadhaa.
(4) trans-2,3-Dehydroacyl-CoA => Acyl-CoA. Acyl-CoA + NADP+ <=> trans-2,3-Dehydroacyl-CoA + NADPH + H+ (R07162, EC 1.3.1.38). Catalysed by mitochondrial enoyl-[acyl-carrier protein] reductase / trans-2-enoyl-CoA reductase: mecr (130220207), 130247351.
(5) From the substrate of step 1: Butanoyl-CoA + Acetyl-CoA => 3-Oxohexanoyl-CoA. Acetyl-CoA + Butanoyl-CoA <=> CoA + 3-Oxohexanoyl-CoA (R01177, EC 2.3.1.16). Catalysed by acetyl-CoA acyltransferase 2: acaa2.
(6) 3-Oxohexanoyl-CoA <=> (S)-Hydroxyhexanoyl-CoA. (S)-Hydroxyhexanoyl-CoA + NAD+ <=> 3-Oxohexanoyl-CoA + NADH + H+ (R04748, EC 1.1.1.211, 1.1.1.35). Catalysed by 3-hydroxyacyl-CoA dehydrogenase: hadh; enoyl-CoA hydratase / long-chain 3-hydroxyacyl-CoA dehydrogenase: hadhab, hadhaa.
(7) (S)-Hydroxyhexanoyl-CoA <=> trans-Hex-2-enoyl-CoA. (S)-Hydroxyhexanoyl-CoA <=> trans-Hex-2-enoyl-CoA + H2O (R04749, EC 4.2.1.17). Catalysed by enoyl-CoA hydratase: echs1; enoyl-CoA hydratase / long-chain 3-hydroxyacyl-CoA dehydrogenase: hadhab, hadhaa.
(8) trans-Hex-2-enoyl-CoA => Hexanoyl-CoA. trans-Hex-2-enoyl-CoA + NADPH + H+ <=> Hexanoyl-CoA + NADP+ (R06985, EC 1.3.1.38). Catalysed by mitochondrial enoyl-[acyl-carrier protein] reductase / trans-2-enoyl-CoA reductase: mecr, 130247351.
(9) Hexanoyl-CoA + Acetyl-CoA => 3-Oxooctanoyl-CoA. Hexanoyl-CoA + Acetyl-CoA <=> CoA + 3-Oxooctanoyl-CoA (R04747, EC 2.3.1.16). Catalysed by acetyl-CoA acyltransferase 2: acaa2.
(10) 3-Oxooctanoyl-CoA <=> (S)-3-Hydroxyoctanoyl-CoA. (S)-3-Hydroxyoctanoyl-CoA + NAD+ <=> 3-Oxooctanoyl-CoA + NADH + H+ (R04745, EC 1.1.1.211, 1.1.1.35). Catalysed by 3-hydroxyacyl-CoA dehydrogenase: hadh; enoyl-CoA hydratase / long-chain 3-hydroxyacyl-CoA dehydrogenase: hadhab, hadhaa.
(11) (S)-3-Hydroxyoctanoyl-CoA <=> trans-Oct-2-enoyl-CoA. (S)-3-Hydroxyoctanoyl-CoA <=> trans-Oct-2-enoyl-CoA + H2O (R04746, EC 4.2.1.17). Catalysed by enoyl-CoA hydratase: echs1; enoyl-CoA hydratase / long-chain 3-hydroxyacyl-CoA dehydrogenase: hadhab, hadhaa.
(12) trans-Oct-2-enoyl-CoA => Octanoyl-CoA. Octanoyl-CoA + NADP+ <=> trans-Oct-2-enoyl-CoA + NADPH + H+ (R03776, EC 1.3.1.38). Catalysed by mitochondrial enoyl-[acyl-carrier protein] reductase / trans-2-enoyl-CoA reductase: mecr, 130247351.
(13) Octanoyl-CoA + Acetyl-CoA => 3-Oxodecanoyl-CoA. Octanoyl-CoA + Acetyl-CoA <=> CoA + 3-Oxodecanoyl-CoA (R03778, EC 2.3.1.16). Catalysed by acetyl-CoA acyltransferase 2: acaa2.
(14) 3-Oxodecanoyl-CoA <=> (S)-Hydroxydecanoyl-CoA. (S)-Hydroxydecanoyl-CoA + NAD+ <=> 3-Oxodecanoyl-CoA + NADH + H+ (R04743, EC 1.1.1.211, 1.1.1.35). Catalysed by 3-hydroxyacyl-CoA dehydrogenase: hadh; enoyl-CoA hydratase / long-chain 3-hydroxyacyl-CoA dehydrogenase: hadhab, hadhaa.
(15) (S)-Hydroxydecanoyl-CoA <=> trans-Dec-2-enoyl-CoA. (S)-Hydroxydecanoyl-CoA <=> trans-Dec-2-enoyl-CoA + H2O (R04744, EC 4.2.1.17). Catalysed by enoyl-CoA hydratase: echs1; enoyl-CoA hydratase / long-chain 3-hydroxyacyl-CoA dehydrogenase: hadhab, hadhaa.
(16) trans-Dec-2-enoyl-CoA => Decanoyl-CoA. Decanoyl-CoA + NADP+ <=> trans-Dec-2-enoyl-CoA + NADPH + H+ (R04753, EC 1.3.1.38). Catalysed by mitochondrial enoyl-[acyl-carrier protein] reductase / trans-2-enoyl-CoA reductase: mecr, 130247351.
(17) Decanoyl-CoA + Acetyl-CoA => 3-Oxododecanoyl-CoA. Decanoyl-CoA + Acetyl-CoA <=> CoA + 3-Oxododecanoyl-CoA (R04742, EC 2.3.1.16). Catalysed by acetyl-CoA acyltransferase 2: acaa2.
(18) 3-Oxododecanoyl-CoA <=> (S)-3-Hydroxydodecanoyl-CoA. (S)-3-Hydroxydodecanoyl-CoA + NAD+ <=> 3-Oxododecanoyl-CoA + NADH + H+ (R04741, EC 1.1.1.211, 1.1.1.35). Catalysed by 3-hydroxyacyl-CoA dehydrogenase: hadh; enoyl-CoA hydratase / long-chain 3-hydroxyacyl-CoA dehydrogenase: hadhab, hadhaa.
(19) (S)-3-Hydroxydodecanoyl-CoA <=> 2-trans-Dodecenoyl-CoA. (S)-3-Hydroxydodecanoyl-CoA <=> 2-trans-Dodecenoyl-CoA + H2O (R04170, EC 4.2.1.17). Catalysed by enoyl-CoA hydratase: echs1; enoyl-CoA hydratase / long-chain 3-hydroxyacyl-CoA dehydrogenase: hadhab, hadhaa.
(20) 2-trans-Dodecenoyl-CoA => Lauroyl-CoA. Lauroyl-CoA + NADP+ <=> 2-trans-Dodecenoyl-CoA + NADPH + H+ (R03856, EC 1.3.1.38). Catalysed by mitochondrial enoyl-[acyl-carrier protein] reductase / trans-2-enoyl-CoA reductase: mecr, 130247351.
(21) Lauroyl-CoA + Acetyl-CoA => 3-Oxotetradecanoyl-CoA. Lauroyl-CoA + Acetyl-CoA <=> CoA + 3-Oxotetradecanoyl-CoA (R03858, EC 2.3.1.16). Catalysed by acetyl-CoA acyltransferase 2: acaa2.
(22) 3-Oxotetradecanoyl-CoA <=> (S)-3-Hydroxytetradecanoyl-CoA. (S)-3-Hydroxytetradecanoyl-CoA + NAD+ <=> 3-Oxotetradecanoyl-CoA + NADH (R04739, EC 1.1.1.211, 1.1.1.35). Catalysed by 3-hydroxyacyl-CoA dehydrogenase: hadh; enoyl-CoA hydratase / long-chain 3-hydroxyacyl-CoA dehydrogenase: hadhab, hadhaa.
(23) (S)-3-Hydroxytetradecanoyl-CoA <=> trans-Tetradec-2-enoyl-CoA. (S)-3-Hydroxytetradecanoyl-CoA <=> trans-Tetradec-2-enoyl-CoA + H2O (R04740, EC 4.2.1.17). Catalysed by enoyl-CoA hydratase: echs1; enoyl-CoA hydratase / long-chain 3-hydroxyacyl-CoA dehydrogenase: hadhab, hadhaa.
(24) trans-Tetradec-2-enoyl-CoA => Tetradecanoyl-CoA. Tetradecanoyl-CoA + NADP+ <=> trans-Tetradec-2-enoyl-CoA + NADPH + H+ (R03989, EC 1.3.1.38). Catalysed by mitochondrial enoyl-[acyl-carrier protein] reductase / trans-2-enoyl-CoA reductase: mecr, 130247351.
(25) Tetradecanoyl-CoA + Acetyl-CoA => 3-Oxopalmitoyl-CoA. Tetradecanoyl-CoA + Acetyl-CoA <=> CoA + 3-Oxopalmitoyl-CoA (R03991, EC 2.3.1.16). Catalysed by acetyl-CoA acyltransferase 2: acaa2.
(26) 3-Oxopalmitoyl-CoA <=> (S)-3-Hydroxyhexadecanoyl-CoA. (S)-3-Hydroxyhexadecanoyl-CoA + NAD+ <=> 3-Oxopalmitoyl-CoA + NADH + H+ (R04737, EC 1.1.1.211, 1.1.1.35). Catalysed by 3-hydroxyacyl-CoA dehydrogenase: hadh; enoyl-CoA hydratase / long-chain 3-hydroxyacyl-CoA dehydrogenase: hadhab, hadhaa.
(27) (S)-3-Hydroxyhexadecanoyl-CoA <=> trans-Hexadec-2-enoyl-CoA. (S)-3-Hydroxyhexadecanoyl-CoA <=> trans-Hexadec-2-enoyl-CoA + H2O (R04738, EC 4.2.1.17). Catalysed by enoyl-CoA hydratase: echs1; enoyl-CoA hydratase / long-chain 3-hydroxyacyl-CoA dehydrogenase: hadhab, hadhaa.
(28) trans-Hexadec-2-enoyl-CoA => Palmitoyl-CoA. Palmitoyl-CoA + NADP+ <=> trans-Hexadec-2-enoyl-CoA + NADPH + H+ (R01278, EC 1.3.1.38). Catalysed by mitochondrial enoyl-[acyl-carrier protein] reductase / trans-2-enoyl-CoA reductase: mecr, 130247351.

Further reactions:
* Palmitoyl-CoA => Hexadecanoic acid. Palmitoyl-CoA + H2O <=> CoA + Hexadecanoic acid (R01274, EC 3.1.2.2). Catalysed by acyl-coenzyme A thioesterase 1/2/4: acot19 (130219781); acyl-coenzyme A thioesterase 7: acot7 (130234010).
* Malonyl-CoA + Very-long-chain acyl-CoA => Very-long-chain 3-oxoacyl-CoA. Very-long-chain acyl-CoA + Malonyl-CoA <=> Very-long-chain 3-oxoacyl-CoA + CO2 + CoA (R10825, EC 2.3.1.199). Catalysed by elongation of very long chain fatty acids protein 5: elovl5 (130239469); elongation of very long chain fatty acids protein 4: elovl4b (130217147), elovl8b (130233675), elovl8a (130234825), elovl4a (130243735); elongation of very long chain fatty acids protein 7: elovl7a (130233705).
* Very-long-chain 3-oxoacyl-CoA => Very-long-chain (3R)-3-hydroxyacyl-CoA. Very-long-chain (3R)-3-hydroxyacyl-CoA + NADP+ <=> Very-long-chain 3-oxoacyl-CoA + NADPH + H+ (R10826, EC 1.1.1.330). Catalysed by 17beta-estradiol 17-dehydrogenase / very-long-chain 3-oxoacyl-CoA reductase: hsd17b12a (130219472), hsd20b2 (130229496), hsd17b12b (130232260).
* Very-long-chain (3R)-3-hydroxyacyl-CoA => Very-long-chain trans-2,3-dehydroacyl-CoA. Very-long-chain (3R)-3-hydroxyacyl-CoA <=> Very-long-chain trans-2,3-dehydroacyl-CoA + H2O (R10827, EC 4.2.1.134). Catalysed by very-long-chain (3R)-3-hydroxyacyl-CoA dehydratase: hacd1 (130232360), hacd4 (130232770), hacd2 (130235200), hacd3 (130245430).
* Very-long-chain trans-2,3-dehydroacyl-CoA => Long-chain acyl-CoA. Very-long-chain acyl-CoA + NADP+ <=> Very-long-chain trans-2,3-dehydroacyl-CoA + NADPH + H+ (R10828, EC 1.3.1.93). Catalysed by very-long-chain enoyl-CoA reductase: tecrl2a (130218550), tecra (130221628), tecrb (130223208), tecrl2b (130242178).
* Long-chain acyl-CoA => Long-chain fatty acid. Long-chain acyl-CoA + H2O <=> Long-chain fatty acid + CoA (R09450, EC 3.1.2.2). Catalysed by acyl-coenzyme A thioesterase 1/2/4: acot19; acyl-coenzyme A thioesterase THEM4: them4 (130243209); acyl-coenzyme A thioesterase 7: acot7; acyl-coenzyme A thioesterase MBLAC2: mblac2 (130228592).

Modules complete in this genome:
* Fatty acid elongation in endoplasmic reticulum (M00415)
* Fatty acid elongation in mitochondria (M00085)
